# ORUFI01G04670 targets (part 7 of 8)

Organism: Oryza rufipogon
Source: PlantRegMap
Method: promoter scan with the factor's binding motif, no further support

Genes with the motif in their promoter, continued:
ORUFI08G23720 ORUFI08G23730 ORUFI08G23780 ORUFI08G23810 ORUFI08G23820 ORUFI08G23830 ORUFI08G23840 ORUFI08G23870 ORUFI08G23880 ORUFI08G23910 ORUFI08G23930 ORUFI08G23940 ORUFI08G23970 ORUFI08G24010 ORUFI08G24030 ORUFI08G24060 ORUFI08G24090 ORUFI08G24110 ORUFI08G24120 ORUFI08G24130 ORUFI08G24160 ORUFI08G24180 ORUFI08G24200 ORUFI08G24210 ORUFI08G24220
ORUFI08G24260 ORUFI08G24270 ORUFI08G24290 ORUFI08G24300 ORUFI08G24330 ORUFI08G24340 ORUFI08G24360 ORUFI08G24380 ORUFI08G24390 ORUFI08G24400 ORUFI08G24410 ORUFI08G24490 ORUFI08G24510 ORUFI08G24520 ORUFI08G24530 ORUFI08G24570 ORUFI08G24600 ORUFI08G24690 ORUFI08G24700 ORUFI08G24710 ORUFI08G24720 ORUFI08G24730 ORUFI08G24740 ORUFI08G24830 ORUFI08G24840
ORUFI08G24860 ORUFI08G24870 ORUFI08G24920 ORUFI08G24940 ORUFI08G24950 ORUFI08G24970 ORUFI08G24980 ORUFI08G25000 ORUFI08G25020 ORUFI08G25050 ORUFI08G25060 ORUFI08G25080 ORUFI08G25140 ORUFI08G25170 ORUFI08G25230 ORUFI08G25250 ORUFI08G25260 ORUFI08G25300 ORUFI08G25330 ORUFI08G25340 ORUFI08G25360 ORUFI08G25370 ORUFI08G25380 ORUFI08G25390 ORUFI08G25400
ORUFI08G25410 ORUFI08G25430 ORUFI08G25440 ORUFI08G25480 ORUFI08G25490 ORUFI08G25540 ORUFI08G25630 ORUFI08G25640 ORUFI08G25660 ORUFI08G25670 ORUFI08G25680 ORUFI08G25740 ORUFI08G25750 ORUFI08G25780 ORUFI08G25820 ORUFI08G25830 ORUFI08G25840 ORUFI08G25850 ORUFI08G25860 ORUFI08G25870 ORUFI08G25920 ORUFI08G25930 ORUFI08G25940 ORUFI08G25960 ORUFI08G25970
ORUFI08G25990 ORUFI08G26000 ORUFI08G26010 ORUFI08G26050 ORUFI08G26070 ORUFI08G26090 ORUFI08G26220 ORUFI08G26240 ORUFI08G26270 ORUFI08G26310 ORUFI08G26320 ORUFI08G26330 ORUFI08G26360 ORUFI08G26370 ORUFI08G26380 ORUFI08G26400 ORUFI08G26430 ORUFI08G26440 ORUFI08G26460 ORUFI08G26470 ORUFI08G26500 ORUFI08G26510 ORUFI08G26520 ORUFI08G26540 ORUFI08G26550
ORUFI08G26580 ORUFI08G26650 ORUFI08G26680 ORUFI09G00020 ORUFI09G00040 ORUFI09G00080 ORUFI09G00090 ORUFI09G00100 ORUFI09G00110 ORUFI09G00120 ORUFI09G00130 ORUFI09G00160 ORUFI09G00180 ORUFI09G00200 ORUFI09G00250 ORUFI09G00260 ORUFI09G00270 ORUFI09G00290 ORUFI09G00340 ORUFI09G00360 ORUFI09G00380 ORUFI09G00430 ORUFI09G00500 ORUFI09G00510 ORUFI09G00540
ORUFI09G00560 ORUFI09G00570 ORUFI09G00580 ORUFI09G00610 ORUFI09G00630 ORUFI09G00670 ORUFI09G00690 ORUFI09G00740 ORUFI09G00760 ORUFI09G00770 ORUFI09G00780 ORUFI09G00790 ORUFI09G00870 ORUFI09G00910 ORUFI09G00930 ORUFI09G00950 ORUFI09G00960 ORUFI09G00970 ORUFI09G00980 ORUFI09G01000 ORUFI09G01010 ORUFI09G01020 ORUFI09G01110 ORUFI09G01120 ORUFI09G01150
ORUFI09G01180 ORUFI09G01190 ORUFI09G01220 ORUFI09G01250 ORUFI09G01300 ORUFI09G01360 ORUFI09G01410 ORUFI09G01430 ORUFI09G01440 ORUFI09G01470 ORUFI09G01480 ORUFI09G01500 ORUFI09G01510 ORUFI09G01520 ORUFI09G01550 ORUFI09G01610 ORUFI09G01660 ORUFI09G01690 ORUFI09G01720 ORUFI09G01750 ORUFI09G01760 ORUFI09G01770 ORUFI09G01780 ORUFI09G01800 ORUFI09G01860
ORUFI09G01880 ORUFI09G01960 ORUFI09G02020 ORUFI09G02100 ORUFI09G02130 ORUFI09G02190 ORUFI09G02260 ORUFI09G02270 ORUFI09G02300 ORUFI09G02360 ORUFI09G02370 ORUFI09G02380 ORUFI09G02390 ORUFI09G02420 ORUFI09G02430 ORUFI09G02440 ORUFI09G02500 ORUFI09G02510 ORUFI09G02530 ORUFI09G02600 ORUFI09G02760 ORUFI09G02800 ORUFI09G02830 ORUFI09G02840 ORUFI09G02850
ORUFI09G02900 ORUFI09G02930 ORUFI09G02950 ORUFI09G02980 ORUFI09G03000 ORUFI09G03010 ORUFI09G03020 ORUFI09G03030 ORUFI09G03060 ORUFI09G03130 ORUFI09G03150 ORUFI09G03180 ORUFI09G03250 ORUFI09G03270 ORUFI09G03290 ORUFI09G03300 ORUFI09G03310 ORUFI09G03390 ORUFI09G03440 ORUFI09G03450 ORUFI09G03470 ORUFI09G03540 ORUFI09G03580 ORUFI09G03620 ORUFI09G03630
ORUFI09G03660 ORUFI09G03670 ORUFI09G03680 ORUFI09G03710 ORUFI09G03720 ORUFI09G03730 ORUFI09G03740 ORUFI09G03750 ORUFI09G03760 ORUFI09G03800 ORUFI09G03840 ORUFI09G03880 ORUFI09G03960 ORUFI09G03990 ORUFI09G04000 ORUFI09G04030 ORUFI09G04040 ORUFI09G04140 ORUFI09G04170 ORUFI09G04200 ORUFI09G04210 ORUFI09G04220 ORUFI09G04240 ORUFI09G04250 ORUFI09G04260
ORUFI09G04280 ORUFI09G04300 ORUFI09G04310 ORUFI09G04380 ORUFI09G04400 ORUFI09G04420 ORUFI09G04430 ORUFI09G04440 ORUFI09G04620 ORUFI09G04720 ORUFI09G04780 ORUFI09G04810 ORUFI09G04870 ORUFI09G04920 ORUFI09G04930 ORUFI09G04940 ORUFI09G04950 ORUFI09G04970 ORUFI09G05010 ORUFI09G05020 ORUFI09G05030 ORUFI09G05050 ORUFI09G05080 ORUFI09G05090 ORUFI09G05120
ORUFI09G05130 ORUFI09G05170 ORUFI09G05260 ORUFI09G05280 ORUFI09G05290 ORUFI09G05330 ORUFI09G05370 ORUFI09G05410 ORUFI09G05430 ORUFI09G05440 ORUFI09G05450 ORUFI09G05460 ORUFI09G05480 ORUFI09G05500 ORUFI09G05530 ORUFI09G05540 ORUFI09G05610 ORUFI09G05620 ORUFI09G05650 ORUFI09G05660 ORUFI09G05690 ORUFI09G05700 ORUFI09G05740 ORUFI09G05760 ORUFI09G05800
ORUFI09G06000 ORUFI09G06010 ORUFI09G06020 ORUFI09G06030 ORUFI09G06040 ORUFI09G06050 ORUFI09G06060 ORUFI09G06080 ORUFI09G06090 ORUFI09G06190 ORUFI09G06210 ORUFI09G06220 ORUFI09G06230 ORUFI09G06240 ORUFI09G06250 ORUFI09G06330 ORUFI09G06340 ORUFI09G06370 ORUFI09G06400 ORUFI09G06450 ORUFI09G06460 ORUFI09G06470 ORUFI09G06480 ORUFI09G06560 ORUFI09G06570
ORUFI09G06640 ORUFI09G06660 ORUFI09G06700 ORUFI09G06760 ORUFI09G06830 ORUFI09G06850 ORUFI09G06870 ORUFI09G06890 ORUFI09G06900 ORUFI09G06920 ORUFI09G06930 ORUFI09G06940 ORUFI09G06950 ORUFI09G07110 ORUFI09G07240 ORUFI09G07250 ORUFI09G07270 ORUFI09G07290 ORUFI09G07300 ORUFI09G07320 ORUFI09G07350 ORUFI09G07370 ORUFI09G07380 ORUFI09G07410 ORUFI09G07520
ORUFI09G07530 ORUFI09G07580 ORUFI09G07600 ORUFI09G07680 ORUFI09G07690 ORUFI09G07740 ORUFI09G07750 ORUFI09G07780 ORUFI09G07800 ORUFI09G07850 ORUFI09G07860 ORUFI09G07880 ORUFI09G07890 ORUFI09G07900 ORUFI09G07910 ORUFI09G07930 ORUFI09G07950 ORUFI09G07960 ORUFI09G08000 ORUFI09G08010 ORUFI09G08020 ORUFI09G08050 ORUFI09G08060 ORUFI09G08140 ORUFI09G08150
ORUFI09G08210 ORUFI09G08350 ORUFI09G08380 ORUFI09G08390 ORUFI09G08410 ORUFI09G08420 ORUFI09G08440 ORUFI09G08450 ORUFI09G08460 ORUFI09G08490 ORUFI09G08510 ORUFI09G08540 ORUFI09G08550 ORUFI09G08560 ORUFI09G08590 ORUFI09G08620 ORUFI09G08630 ORUFI09G08710 ORUFI09G08730 ORUFI09G08740 ORUFI09G08760 ORUFI09G08770 ORUFI09G08780 ORUFI09G08800 ORUFI09G08810
ORUFI09G08830 ORUFI09G08860 ORUFI09G08930 ORUFI09G08960 ORUFI09G08990 ORUFI09G09010 ORUFI09G09020 ORUFI09G09030 ORUFI09G09050 ORUFI09G09080 ORUFI09G09110 ORUFI09G09120 ORUFI09G09130 ORUFI09G09140 ORUFI09G09150 ORUFI09G09170 ORUFI09G09260 ORUFI09G09280 ORUFI09G09290 ORUFI09G09300 ORUFI09G09320 ORUFI09G09340 ORUFI09G09350 ORUFI09G09360 ORUFI09G09370
ORUFI09G09430 ORUFI09G09440 ORUFI09G09470 ORUFI09G09490 ORUFI09G09520 ORUFI09G09530 ORUFI09G09580 ORUFI09G09680 ORUFI09G09690 ORUFI09G09760 ORUFI09G09820 ORUFI09G09860 ORUFI09G09880 ORUFI09G09890 ORUFI09G09920 ORUFI09G09960 ORUFI09G10060 ORUFI09G10070 ORUFI09G10080 ORUFI09G10090 ORUFI09G10100 ORUFI09G10110 ORUFI09G10120 ORUFI09G10150 ORUFI09G10160
ORUFI09G10180 ORUFI09G10240 ORUFI09G10260 ORUFI09G10280 ORUFI09G10310 ORUFI09G10340 ORUFI09G10410 ORUFI09G10420 ORUFI09G10450 ORUFI09G10460 ORUFI09G10480 ORUFI09G10520 ORUFI09G10530 ORUFI09G10540 ORUFI09G10560 ORUFI09G10590 ORUFI09G10610 ORUFI09G10620 ORUFI09G10640 ORUFI09G10650 ORUFI09G10670 ORUFI09G10680 ORUFI09G10690 ORUFI09G10700 ORUFI09G10710
ORUFI09G10720 ORUFI09G10730 ORUFI09G10740 ORUFI09G10750 ORUFI09G10760 ORUFI09G10810 ORUFI09G10830 ORUFI09G10840 ORUFI09G10850 ORUFI09G10870 ORUFI09G10880 ORUFI09G10950 ORUFI09G10970 ORUFI09G10980 ORUFI09G11000 ORUFI09G11020 ORUFI09G11040 ORUFI09G11050 ORUFI09G11060 ORUFI09G11090 ORUFI09G11100 ORUFI09G11120 ORUFI09G11130 ORUFI09G11150 ORUFI09G11170
ORUFI09G11180 ORUFI09G11190 ORUFI09G11230 ORUFI09G11250 ORUFI09G11260 ORUFI09G11270 ORUFI09G11290 ORUFI09G11300 ORUFI09G11310 ORUFI09G11320 ORUFI09G11370 ORUFI09G11500 ORUFI09G11510 ORUFI09G11660 ORUFI09G11680 ORUFI09G11690 ORUFI09G11720 ORUFI09G11790 ORUFI09G11800 ORUFI09G11830 ORUFI09G11850 ORUFI09G11880 ORUFI09G11900 ORUFI09G11910 ORUFI09G11920
ORUFI09G11930 ORUFI09G11960 ORUFI09G12010 ORUFI09G12020 ORUFI09G12050 ORUFI09G12080 ORUFI09G12090 ORUFI09G12130 ORUFI09G12170 ORUFI09G12190 ORUFI09G12200 ORUFI09G12210 ORUFI09G12220 ORUFI09G12230 ORUFI09G12240 ORUFI09G12260 ORUFI09G12280 ORUFI09G12320 ORUFI09G12330 ORUFI09G12350 ORUFI09G12360 ORUFI09G12400 ORUFI09G12450 ORUFI09G12460 ORUFI09G12480
ORUFI09G12510 ORUFI09G12520 ORUFI09G12570 ORUFI09G12580 ORUFI09G12590 ORUFI09G12670 ORUFI09G12680 ORUFI09G12700 ORUFI09G12720 ORUFI09G12760 ORUFI09G12800 ORUFI09G12810 ORUFI09G12820 ORUFI09G12830 ORUFI09G12850 ORUFI09G12860 ORUFI09G12870 ORUFI09G12900 ORUFI09G12920 ORUFI09G12950 ORUFI09G12980 ORUFI09G12990 ORUFI09G13010 ORUFI09G13050 ORUFI09G13090
ORUFI09G13100 ORUFI09G13110 ORUFI09G13120 ORUFI09G13130 ORUFI09G13170 ORUFI09G13180 ORUFI09G13190 ORUFI09G13210 ORUFI09G13380 ORUFI09G13400 ORUFI09G13430 ORUFI09G13480 ORUFI09G13490 ORUFI09G13500 ORUFI09G13510 ORUFI09G13520 ORUFI09G13580 ORUFI09G13600 ORUFI09G13700 ORUFI09G13710 ORUFI09G13720 ORUFI09G13730 ORUFI09G13770 ORUFI09G13860 ORUFI09G13870
ORUFI09G13890 ORUFI09G13970 ORUFI09G14030 ORUFI09G14060 ORUFI09G14100 ORUFI09G14120 ORUFI09G14150 ORUFI09G14160 ORUFI09G14170 ORUFI09G14190 ORUFI09G14200 ORUFI09G14210 ORUFI09G14220 ORUFI09G14230 ORUFI09G14240 ORUFI09G14300 ORUFI09G14310 ORUFI09G14320 ORUFI09G14340 ORUFI09G14390 ORUFI09G14400 ORUFI09G14410 ORUFI09G14420 ORUFI09G14450 ORUFI09G14480
ORUFI09G14500 ORUFI09G14510 ORUFI09G14520 ORUFI09G14540 ORUFI09G14590 ORUFI09G14600 ORUFI09G14680 ORUFI09G14690 ORUFI09G14710 ORUFI09G14720 ORUFI09G14740 ORUFI09G14770 ORUFI09G14780 ORUFI09G14840 ORUFI09G14850 ORUFI09G14860 ORUFI09G14890 ORUFI09G14910 ORUFI09G14920 ORUFI09G14930 ORUFI09G14950 ORUFI09G14970 ORUFI09G14990 ORUFI09G15000 ORUFI09G15020
ORUFI09G15040 ORUFI09G15050 ORUFI09G15060 ORUFI09G15110 ORUFI09G15140 ORUFI09G15180 ORUFI09G15210 ORUFI09G15220 ORUFI09G15260 ORUFI09G15280 ORUFI09G15340 ORUFI09G15350 ORUFI09G15370 ORUFI09G15380 ORUFI09G15420 ORUFI09G15430 ORUFI09G15470 ORUFI09G15490 ORUFI09G15500 ORUFI09G15510 ORUFI09G15520 ORUFI09G15560 ORUFI09G15580 ORUFI09G15600 ORUFI09G15610
ORUFI09G15640 ORUFI09G15650 ORUFI09G15670 ORUFI09G15700 ORUFI09G15710 ORUFI09G15720 ORUFI09G15750 ORUFI09G15830 ORUFI09G15840 ORUFI09G15850 ORUFI09G15860 ORUFI09G15870 ORUFI09G15900 ORUFI09G15910 ORUFI09G15950 ORUFI09G15960 ORUFI09G15970 ORUFI09G15980 ORUFI09G15990 ORUFI09G16000 ORUFI09G16010 ORUFI09G16020 ORUFI09G16030 ORUFI09G16050 ORUFI09G16070
ORUFI09G16090 ORUFI09G16130 ORUFI09G16140 ORUFI09G16160 ORUFI09G16220 ORUFI09G16240 ORUFI09G16260 ORUFI09G16270 ORUFI09G16290 ORUFI09G16300 ORUFI09G16310 ORUFI09G16320 ORUFI09G16330 ORUFI09G16340 ORUFI09G16360 ORUFI09G16370 ORUFI09G16390 ORUFI09G16440 ORUFI09G16460 ORUFI09G16470 ORUFI09G16500 ORUFI09G16510 ORUFI09G16520 ORUFI09G16530 ORUFI09G16540
ORUFI09G16550 ORUFI09G16560 ORUFI09G16570 ORUFI09G16600 ORUFI09G16610 ORUFI09G16620 ORUFI09G16630 ORUFI09G16640 ORUFI09G16650 ORUFI09G16670 ORUFI09G16680 ORUFI09G16710 ORUFI09G16720 ORUFI09G16730 ORUFI09G16740 ORUFI09G16770 ORUFI09G16780 ORUFI09G16790 ORUFI09G16810 ORUFI09G16820 ORUFI09G16830 ORUFI09G16840 ORUFI09G16850 ORUFI09G16860 ORUFI09G16870
ORUFI09G16910 ORUFI09G16930 ORUFI09G16940 ORUFI09G16990 ORUFI09G17000 ORUFI09G17010 ORUFI09G17060 ORUFI09G17070 ORUFI09G17120 ORUFI09G17160 ORUFI09G17180 ORUFI09G17210 ORUFI09G17220 ORUFI09G17250 ORUFI09G17280 ORUFI09G17290 ORUFI09G17300 ORUFI09G17380 ORUFI09G17420 ORUFI09G17470 ORUFI09G17480 ORUFI09G17490 ORUFI09G17500 ORUFI09G17510 ORUFI09G17570
ORUFI09G17590 ORUFI09G17600 ORUFI09G17610 ORUFI09G17690 ORUFI09G17700 ORUFI09G17730 ORUFI09G17740 ORUFI09G17750 ORUFI09G17780 ORUFI09G17800 ORUFI09G17810 ORUFI09G17830 ORUFI09G17850 ORUFI09G17860 ORUFI09G17870 ORUFI09G17900 ORUFI09G17910 ORUFI09G17930 ORUFI09G17940 ORUFI09G17990 ORUFI09G18010 ORUFI09G18020 ORUFI09G18040 ORUFI09G18050 ORUFI09G18090
ORUFI09G18110 ORUFI09G18120 ORUFI09G18130 ORUFI09G18150 ORUFI09G18180 ORUFI09G18190 ORUFI09G18240 ORUFI09G18260 ORUFI09G18280 ORUFI09G18300 ORUFI09G18310 ORUFI09G18320 ORUFI09G18330 ORUFI09G18370 ORUFI09G18380 ORUFI09G18410 ORUFI09G18420 ORUFI09G18440 ORUFI09G18460 ORUFI09G18470 ORUFI09G18500 ORUFI09G18520 ORUFI09G18530 ORUFI09G18540 ORUFI09G18550
ORUFI09G18560 ORUFI09G18570 ORUFI09G18590 ORUFI09G18600 ORUFI09G18610 ORUFI09G18620 ORUFI09G18650 ORUFI09G18690 ORUFI09G18740 ORUFI09G18790 ORUFI09G18800 ORUFI09G18810 ORUFI09G18830 ORUFI09G18840 ORUFI09G18850 ORUFI09G18860 ORUFI09G18870 ORUFI09G18920 ORUFI09G18940 ORUFI09G18950 ORUFI09G18960 ORUFI09G18970 ORUFI09G19000 ORUFI09G19010 ORUFI09G19090
ORUFI09G19100 ORUFI09G19120 ORUFI09G19140 ORUFI09G19150 ORUFI09G19170 ORUFI09G19180 ORUFI09G19190 ORUFI09G19230 ORUFI09G19250 ORUFI09G19260 ORUFI09G19270 ORUFI09G19280 ORUFI09G19310 ORUFI09G19330 ORUFI09G19360 ORUFI09G19370 ORUFI09G19380 ORUFI09G19390 ORUFI09G19430 ORUFI09G19440 ORUFI09G19450 ORUFI09G19460 ORUFI09G19470 ORUFI09G19480 ORUFI09G19510
ORUFI09G19520 ORUFI09G19530 ORUFI09G19540 ORUFI09G19560 ORUFI09G19580 ORUFI09G19590 ORUFI09G19600 ORUFI09G19620 ORUFI09G19640 ORUFI09G19650 ORUFI09G19660 ORUFI09G19670 ORUFI09G19680 ORUFI09G19690 ORUFI09G19720 ORUFI09G19780 ORUFI09G19850 ORUFI09G19860 ORUFI09G19880 ORUFI09G19920 ORUFI09G19980 ORUFI09G20040 ORUFI09G20090 ORUFI09G20100 ORUFI09G20110
ORUFI09G20120 ORUFI09G20140 ORUFI09G20150 ORUFI09G20250 ORUFI09G20310 ORUFI09G20320 ORUFI09G20340 ORUFI09G20360 ORUFI09G20370 ORUFI09G20390 ORUFI09G20400 ORUFI09G20410 ORUFI09G20440 ORUFI09G20450 ORUFI09G20470 ORUFI09G20480 ORUFI09G20550 ORUFI09G20560 ORUFI09G20600 ORUFI09G20630 ORUFI09G20650 ORUFI09G20670 ORUFI09G20700 ORUFI09G20710 ORUFI09G20720
ORUFI09G20730 ORUFI09G20750 ORUFI09G20760 ORUFI09G20780 ORUFI09G20800 ORUFI09G20840 ORUFI09G20860 ORUFI09G20890 ORUFI09G20920 ORUFI09G20930 ORUFI09G20950 ORUFI09G20990 ORUFI09G21010 ORUFI09G21090 ORUFI09G21100 ORUFI09G21140 ORUFI09G21170 ORUFI09G21190 ORUFI09G21200 ORUFI09G21390 ORUFI09G21400 ORUFI09G21440 ORUFI09G21470 ORUFI09G21480 ORUFI09G21490
ORUFI09G21520 ORUFI09G21560 ORUFI09G21570 ORUFI09G21580 ORUFI09G21590 ORUFI09G21640 ORUFI09G21680 ORUFI09G21690 ORUFI09G21730 ORUFI09G21750 ORUFI09G21760 ORUFI09G21770 ORUFI09G21780 ORUFI09G21820 ORUFI09G21890 ORUFI09G21940 ORUFI09G21950 ORUFI09G21970 ORUFI09G22030 ORUFI09G22040 ORUFI09G22050 ORUFI09G22100 ORUFI09G22110 ORUFI09G22130 ORUFI09G22160
ORUFI10G00020 ORUFI10G00030 ORUFI10G00050 ORUFI10G00080 ORUFI10G00100 ORUFI10G00120 ORUFI10G00180 ORUFI10G00210 ORUFI10G00220 ORUFI10G00230 ORUFI10G00250 ORUFI10G00330 ORUFI10G00340 ORUFI10G00430 ORUFI10G00460 ORUFI10G00480 ORUFI10G00510 ORUFI10G00540 ORUFI10G00610 ORUFI10G00630 ORUFI10G00640 ORUFI10G00660 ORUFI10G00670 ORUFI10G00680 ORUFI10G00700
ORUFI10G00720 ORUFI10G00730 ORUFI10G00740 ORUFI10G00760 ORUFI10G00800 ORUFI10G00850 ORUFI10G00980 ORUFI10G01000 ORUFI10G01010 ORUFI10G01030 ORUFI10G01040 ORUFI10G01050 ORUFI10G01070 ORUFI10G01090 ORUFI10G01130 ORUFI10G01140 ORUFI10G01170 ORUFI10G01210 ORUFI10G01220 ORUFI10G01240 ORUFI10G01270 ORUFI10G01300 ORUFI10G01360 ORUFI10G01370 ORUFI10G01390
ORUFI10G01400 ORUFI10G01410 ORUFI10G01680 ORUFI10G01690 ORUFI10G01710 ORUFI10G01720 ORUFI10G01750 ORUFI10G01760 ORUFI10G01780 ORUFI10G01800 ORUFI10G01810 ORUFI10G01820 ORUFI10G01860 ORUFI10G01890 ORUFI10G01940 ORUFI10G01980 ORUFI10G02010 ORUFI10G02040 ORUFI10G02100 ORUFI10G02130 ORUFI10G02140 ORUFI10G02160 ORUFI10G02190 ORUFI10G02220 ORUFI10G02230
ORUFI10G02270 ORUFI10G02300 ORUFI10G02320 ORUFI10G02330 ORUFI10G02340 ORUFI10G02350 ORUFI10G02360 ORUFI10G02390 ORUFI10G02400 ORUFI10G02410 ORUFI10G02430 ORUFI10G02440 ORUFI10G02450 ORUFI10G02460 ORUFI10G02530 ORUFI10G02580 ORUFI10G02590 ORUFI10G02620 ORUFI10G02660 ORUFI10G02670 ORUFI10G02690 ORUFI10G02700 ORUFI10G02710 ORUFI10G02730 ORUFI10G02740
ORUFI10G02780 ORUFI10G02790 ORUFI10G02840 ORUFI10G02850 ORUFI10G02860 ORUFI10G02880 ORUFI10G02900 ORUFI10G02910 ORUFI10G02920 ORUFI10G02950 ORUFI10G02960 ORUFI10G03020 ORUFI10G03060 ORUFI10G03070 ORUFI10G03100 ORUFI10G03110 ORUFI10G03120 ORUFI10G03130 ORUFI10G03140 ORUFI10G03150 ORUFI10G03170 ORUFI10G03180 ORUFI10G03210 ORUFI10G03220 ORUFI10G03350
ORUFI10G03470 ORUFI10G03490 ORUFI10G03570 ORUFI10G03590 ORUFI10G03600 ORUFI10G03620 ORUFI10G03700 ORUFI10G03710 ORUFI10G03740 ORUFI10G03750 ORUFI10G03770 ORUFI10G03790 ORUFI10G03830 ORUFI10G03840 ORUFI10G03850 ORUFI10G03860 ORUFI10G03880 ORUFI10G03900 ORUFI10G03950 ORUFI10G03990 ORUFI10G04000 ORUFI10G04030 ORUFI10G04040 ORUFI10G04050 ORUFI10G04060
ORUFI10G04080 ORUFI10G04100 ORUFI10G04110 ORUFI10G04120 ORUFI10G04180 ORUFI10G04190 ORUFI10G04210 ORUFI10G04240 ORUFI10G04300 ORUFI10G04310 ORUFI10G04340 ORUFI10G04430 ORUFI10G04440 ORUFI10G04450 ORUFI10G04460 ORUFI10G04480 ORUFI10G04500 ORUFI10G04510 ORUFI10G04530 ORUFI10G04550 ORUFI10G04570 ORUFI10G04610 ORUFI10G04620 ORUFI10G04670 ORUFI10G04680
ORUFI10G04690 ORUFI10G04710 ORUFI10G04720 ORUFI10G04760 ORUFI10G04780 ORUFI10G04790 ORUFI10G04850 ORUFI10G04880 ORUFI10G04900 ORUFI10G04950 ORUFI10G04990 ORUFI10G05000 ORUFI10G05090 ORUFI10G05100 ORUFI10G05130 ORUFI10G05160 ORUFI10G05190 ORUFI10G05250 ORUFI10G05270 ORUFI10G05310 ORUFI10G05380 ORUFI10G05390 ORUFI10G05440 ORUFI10G05560 ORUFI10G05570
ORUFI10G05640 ORUFI10G05660 ORUFI10G05670 ORUFI10G05790 ORUFI10G05840 ORUFI10G05870 ORUFI10G05960 ORUFI10G05970 ORUFI10G06030 ORUFI10G06060 ORUFI10G06120 ORUFI10G06140 ORUFI10G06150 ORUFI10G06160 ORUFI10G06170 ORUFI10G06180 ORUFI10G06210 ORUFI10G06220 ORUFI10G06250 ORUFI10G06260 ORUFI10G06290 ORUFI10G06300 ORUFI10G06350 ORUFI10G06390 ORUFI10G06450
ORUFI10G06480 ORUFI10G06490 ORUFI10G06550 ORUFI10G06770 ORUFI10G06790 ORUFI10G06830 ORUFI10G06840 ORUFI10G06940 ORUFI10G06950 ORUFI10G07020 ORUFI10G07030 ORUFI10G07060 ORUFI10G07080 ORUFI10G07090 ORUFI10G07130 ORUFI10G07170 ORUFI10G07190 ORUFI10G07220 ORUFI10G07230 ORUFI10G07240 ORUFI10G07260 ORUFI10G07280 ORUFI10G07290 ORUFI10G07360 ORUFI10G07380
ORUFI10G07390 ORUFI10G07450 ORUFI10G07460 ORUFI10G07520 ORUFI10G07540 ORUFI10G07550 ORUFI10G07560 ORUFI10G07590 ORUFI10G07600 ORUFI10G07620 ORUFI10G07630 ORUFI10G07650 ORUFI10G07680 ORUFI10G07710 ORUFI10G07740 ORUFI10G07780 ORUFI10G07790 ORUFI10G07820 ORUFI10G07910 ORUFI10G07920 ORUFI10G07970 ORUFI10G07990 ORUFI10G08000 ORUFI10G08040 ORUFI10G08060
ORUFI10G08070 ORUFI10G08110 ORUFI10G08120 ORUFI10G08140 ORUFI10G08150 ORUFI10G08160 ORUFI10G08190 ORUFI10G08210 ORUFI10G08270 ORUFI10G08280 ORUFI10G08290 ORUFI10G08300 ORUFI10G08310 ORUFI10G08330 ORUFI10G08350 ORUFI10G08430 ORUFI10G08440 ORUFI10G08500 ORUFI10G08510 ORUFI10G08520 ORUFI10G08530 ORUFI10G08540 ORUFI10G08610 ORUFI10G08650 ORUFI10G08660
ORUFI10G08670 ORUFI10G08690 ORUFI10G08700 ORUFI10G08720 ORUFI10G08730 ORUFI10G08760 ORUFI10G08790 ORUFI10G08870 ORUFI10G08890 ORUFI10G08920 ORUFI10G08930 ORUFI10G08970 ORUFI10G08980 ORUFI10G08990 ORUFI10G09000 ORUFI10G09050 ORUFI10G09080 ORUFI10G09090 ORUFI10G09100 ORUFI10G09110 ORUFI10G09120 ORUFI10G09160 ORUFI10G09190 ORUFI10G09200 ORUFI10G09230
ORUFI10G09250 ORUFI10G09260 ORUFI10G09270 ORUFI10G09280 ORUFI10G09290 ORUFI10G09300 ORUFI10G09310 ORUFI10G09330 ORUFI10G09340 ORUFI10G09360 ORUFI10G09380 ORUFI10G09390 ORUFI10G09400 ORUFI10G09430 ORUFI10G09470 ORUFI10G09480 ORUFI10G09500 ORUFI10G09510 ORUFI10G09560 ORUFI10G09570 ORUFI10G09590 ORUFI10G09600 ORUFI10G09610 ORUFI10G09620 ORUFI10G09630
ORUFI10G09640 ORUFI10G09650 ORUFI10G09670 ORUFI10G09750 ORUFI10G09780 ORUFI10G09790 ORUFI10G09810 ORUFI10G09830 ORUFI10G09840 ORUFI10G09870 ORUFI10G09880 ORUFI10G09920 ORUFI10G09940 ORUFI10G09950 ORUFI10G09960 ORUFI10G09980 ORUFI10G10010 ORUFI10G10050 ORUFI10G10100 ORUFI10G10110 ORUFI10G10150 ORUFI10G10160 ORUFI10G10180 ORUFI10G10210 ORUFI10G10220
ORUFI10G10230 ORUFI10G10250 ORUFI10G10290 ORUFI10G10310 ORUFI10G10320 ORUFI10G10330 ORUFI10G10340 ORUFI10G10370 ORUFI10G10390 ORUFI10G10410 ORUFI10G10450 ORUFI10G10460 ORUFI10G10480 ORUFI10G10520 ORUFI10G10540 ORUFI10G10610 ORUFI10G10620 ORUFI10G10640 ORUFI10G10650 ORUFI10G10660 ORUFI10G10700 ORUFI10G10750 ORUFI10G10770 ORUFI10G10780 ORUFI10G10800
ORUFI10G10810 ORUFI10G10820 ORUFI10G10840 ORUFI10G10850 ORUFI10G10860 ORUFI10G10890 ORUFI10G10900 ORUFI10G10910 ORUFI10G10960 ORUFI10G10980 ORUFI10G11060 ORUFI10G11070 ORUFI10G11080 ORUFI10G11110 ORUFI10G11140 ORUFI10G11150 ORUFI10G11190 ORUFI10G11200 ORUFI10G11210 ORUFI10G11220 ORUFI10G11230 ORUFI10G11240 ORUFI10G11270 ORUFI10G11280 ORUFI10G11330
ORUFI10G11350 ORUFI10G11360 ORUFI10G11370 ORUFI10G11380 ORUFI10G11390 ORUFI10G11430 ORUFI10G11450 ORUFI10G11480 ORUFI10G11490 ORUFI10G11530 ORUFI10G11550 ORUFI10G11590 ORUFI10G11600 ORUFI10G11620 ORUFI10G11680 ORUFI10G11700 ORUFI10G11710 ORUFI10G11720 ORUFI10G11750 ORUFI10G11770 ORUFI10G11790 ORUFI10G11810 ORUFI10G11830 ORUFI10G11860 ORUFI10G11900
ORUFI10G11920 ORUFI10G11930 ORUFI10G11990 ORUFI10G12000 ORUFI10G12020 ORUFI10G12030 ORUFI10G12040 ORUFI10G12080 ORUFI10G12090 ORUFI10G12100 ORUFI10G12150 ORUFI10G12160 ORUFI10G12170 ORUFI10G12180 ORUFI10G12200 ORUFI10G12210 ORUFI10G12230 ORUFI10G12250 ORUFI10G12260 ORUFI10G12300 ORUFI10G12380 ORUFI10G12460 ORUFI10G12480 ORUFI10G12510 ORUFI10G12620
ORUFI10G12650 ORUFI10G12670 ORUFI10G12680 ORUFI10G12700 ORUFI10G12710 ORUFI10G12750 ORUFI10G12780 ORUFI10G12810 ORUFI10G12820 ORUFI10G12850 ORUFI10G12870 ORUFI10G12880 ORUFI10G12900 ORUFI10G12910 ORUFI10G12920 ORUFI10G12940 ORUFI10G12960 ORUFI10G12970 ORUFI10G12980 ORUFI10G12990 ORUFI10G13030 ORUFI10G13050 ORUFI10G13070 ORUFI10G13080 ORUFI10G13090
ORUFI10G13110 ORUFI10G13120 ORUFI10G13130 ORUFI10G13140 ORUFI10G13170 ORUFI10G13180 ORUFI10G13190 ORUFI10G13220 ORUFI10G13240 ORUFI10G13260 ORUFI10G13270 ORUFI10G13290 ORUFI10G13300 ORUFI10G13310 ORUFI10G13330 ORUFI10G13350 ORUFI10G13390 ORUFI10G13400 ORUFI10G13410 ORUFI10G13420 ORUFI10G13430 ORUFI10G13450 ORUFI10G13460 ORUFI10G13480 ORUFI10G13500
ORUFI10G13540 ORUFI10G13580 ORUFI10G13620 ORUFI10G13730 ORUFI10G13740 ORUFI10G13770 ORUFI10G13780 ORUFI10G13830 ORUFI10G13840 ORUFI10G13850 ORUFI10G13910 ORUFI10G13940 ORUFI10G13950 ORUFI10G13990 ORUFI10G14030 ORUFI10G14040 ORUFI10G14060 ORUFI10G14070 ORUFI10G14080 ORUFI10G14100 ORUFI10G14140 ORUFI10G14170 ORUFI10G14180 ORUFI10G14190 ORUFI10G14200
ORUFI10G14220 ORUFI10G14230 ORUFI10G14240 ORUFI10G14270 ORUFI10G14300 ORUFI10G14310 ORUFI10G14350 ORUFI10G14370 ORUFI10G14420 ORUFI10G14430 ORUFI10G14470 ORUFI10G14500 ORUFI10G14520 ORUFI10G14530 ORUFI10G14540 ORUFI10G14580 ORUFI10G14600 ORUFI10G14610 ORUFI10G14620 ORUFI10G14630 ORUFI10G14660 ORUFI10G14680 ORUFI10G14700 ORUFI10G14720 ORUFI10G14730
ORUFI10G14740 ORUFI10G14760 ORUFI10G14780 ORUFI10G14830 ORUFI10G14840 ORUFI10G14870 ORUFI10G14900 ORUFI10G14920 ORUFI10G14980 ORUFI10G14990 ORUFI10G15010 ORUFI10G15020 ORUFI10G15050 ORUFI10G15060 ORUFI10G15080 ORUFI10G15100 ORUFI10G15110 ORUFI10G15120 ORUFI10G15150 ORUFI10G15170 ORUFI10G15190 ORUFI10G15220 ORUFI10G15240 ORUFI10G15260 ORUFI10G15310
ORUFI10G15330 ORUFI10G15340 ORUFI10G15370 ORUFI10G15380 ORUFI10G15400 ORUFI10G15430 ORUFI10G15500 ORUFI10G15520 ORUFI10G15550 ORUFI10G15610 ORUFI10G15640 ORUFI10G15660 ORUFI10G15670 ORUFI10G15700 ORUFI10G15720 ORUFI10G15730 ORUFI10G15740 ORUFI10G15750 ORUFI10G15770 ORUFI10G15800 ORUFI10G15810 ORUFI10G15840 ORUFI10G15850 ORUFI10G15870 ORUFI10G15880
ORUFI10G15890 ORUFI10G15910 ORUFI10G15920 ORUFI10G15930 ORUFI10G15950 ORUFI10G15960 ORUFI10G15970 ORUFI10G15980 ORUFI10G15990 ORUFI10G16000 ORUFI10G16010 ORUFI10G16020 ORUFI10G16030 ORUFI10G16040 ORUFI10G16070 ORUFI10G16080 ORUFI10G16090 ORUFI10G16100 ORUFI10G16110 ORUFI10G16160 ORUFI10G16170 ORUFI10G16210 ORUFI10G16220 ORUFI10G16230 ORUFI10G16240
ORUFI10G16250 ORUFI10G16260 ORUFI10G16270 ORUFI10G16280 ORUFI10G16290 ORUFI10G16300 ORUFI10G16320 ORUFI10G16330 ORUFI10G16360 ORUFI10G16390 ORUFI10G16400 ORUFI10G16420 ORUFI10G16450 ORUFI10G16460 ORUFI10G16470 ORUFI10G16480 ORUFI10G16490 ORUFI10G16500 ORUFI10G16510 ORUFI10G16520 ORUFI10G16550 ORUFI10G16580 ORUFI10G16590 ORUFI10G16640 ORUFI10G16650
ORUFI10G16660 ORUFI10G16680 ORUFI10G16710 ORUFI10G16720 ORUFI10G16790 ORUFI10G16820 ORUFI10G16850 ORUFI10G16900 ORUFI10G16910 ORUFI10G16950 ORUFI10G16980 ORUFI10G16990 ORUFI10G17000 ORUFI10G17020 ORUFI10G17030 ORUFI10G17060 ORUFI10G17070 ORUFI10G17080 ORUFI10G17090 ORUFI10G17100 ORUFI10G17110 ORUFI10G17120 ORUFI10G17130 ORUFI10G17140 ORUFI10G17150
ORUFI10G17160 ORUFI10G17170 ORUFI10G17180 ORUFI10G17190 ORUFI10G17220 ORUFI10G17230 ORUFI10G17240 ORUFI10G17280 ORUFI10G17290 ORUFI10G17300 ORUFI10G17310 ORUFI10G17320 ORUFI10G17340 ORUFI10G17350 ORUFI10G17370 ORUFI10G17390 ORUFI10G17400 ORUFI10G17420 ORUFI10G17430 ORUFI10G17510 ORUFI10G17560 ORUFI10G17650 ORUFI10G17670 ORUFI10G17700 ORUFI10G17710
ORUFI10G17720 ORUFI10G17740 ORUFI10G17750 ORUFI10G17760 ORUFI10G17770 ORUFI10G17800 ORUFI10G17810 ORUFI10G17830 ORUFI10G17860 ORUFI10G17880 ORUFI10G17900 ORUFI10G17920 ORUFI10G17930 ORUFI10G17940 ORUFI10G17950 ORUFI10G17970 ORUFI10G18030 ORUFI10G18070 ORUFI10G18130 ORUFI10G18210 ORUFI10G18230 ORUFI10G18240 ORUFI10G18260 ORUFI10G18350 ORUFI10G18380
ORUFI10G18420 ORUFI10G18470 ORUFI10G18490 ORUFI10G18510 ORUFI10G18540 ORUFI10G18550 ORUFI10G18580 ORUFI10G18600 ORUFI10G18620 ORUFI10G18630 ORUFI10G18660 ORUFI10G18710 ORUFI10G18720 ORUFI10G18750 ORUFI10G18760 ORUFI10G18780 ORUFI10G18790 ORUFI10G18820 ORUFI10G18840 ORUFI10G18860 ORUFI10G18870 ORUFI10G18940 ORUFI10G18950 ORUFI10G18970 ORUFI10G18980
ORUFI10G18990 ORUFI10G19000 ORUFI10G19040 ORUFI10G19050 ORUFI10G19060 ORUFI10G19070 ORUFI10G19120 ORUFI10G19150 ORUFI10G19180 ORUFI10G19190 ORUFI10G19210 ORUFI10G19220 ORUFI10G19250 ORUFI10G19260 ORUFI10G19270 ORUFI10G19290 ORUFI10G19300 ORUFI10G19320 ORUFI10G19360 ORUFI10G19370 ORUFI10G19390 ORUFI10G19400 ORUFI10G19410 ORUFI10G19420 ORUFI10G19430
ORUFI10G19440 ORUFI10G19500 ORUFI10G19520 ORUFI10G19560 ORUFI10G19570 ORUFI10G19610 ORUFI10G19620 ORUFI10G19650 ORUFI10G19660 ORUFI10G19680 ORUFI10G19720 ORUFI10G19730 ORUFI10G19740 ORUFI10G19780 ORUFI10G19790 ORUFI10G19800 ORUFI10G19810 ORUFI10G19820 ORUFI10G19870 ORUFI10G19880 ORUFI10G19920 ORUFI10G19930 ORUFI10G19960 ORUFI10G19970 ORUFI10G19980
ORUFI10G19990 ORUFI10G20000 ORUFI10G20030 ORUFI10G20060 ORUFI10G20100 ORUFI10G20120 ORUFI10G20150 ORUFI10G20160 ORUFI10G20190 ORUFI10G20210 ORUFI10G20220 ORUFI10G20230 ORUFI10G20240 ORUFI10G20280 ORUFI10G20320 ORUFI10G20340 ORUFI10G20350 ORUFI10G20400 ORUFI10G20420 ORUFI10G20430 ORUFI10G20440 ORUFI10G20450 ORUFI10G20480 ORUFI10G20520 ORUFI10G20530
ORUFI10G20570 ORUFI10G20580 ORUFI10G20590 ORUFI10G20600 ORUFI10G20620 ORUFI10G20640 ORUFI10G20650 ORUFI10G20660 ORUFI10G20710 ORUFI10G20730 ORUFI10G20740 ORUFI10G20760 ORUFI10G20840 ORUFI10G20850 ORUFI10G20860 ORUFI10G20870 ORUFI10G20940 ORUFI10G20960 ORUFI10G20970 ORUFI10G21000 ORUFI10G21020 ORUFI10G21070 ORUFI10G21100 ORUFI11G00010 ORUFI11G00070
ORUFI11G00080 ORUFI11G00090 ORUFI11G00100 ORUFI11G00110 ORUFI11G00120 ORUFI11G00130 ORUFI11G00150 ORUFI11G00160 ORUFI11G00170 ORUFI11G00200 ORUFI11G00240 ORUFI11G00250 ORUFI11G00270 ORUFI11G00310 ORUFI11G00320 ORUFI11G00350 ORUFI11G00410 ORUFI11G00420 ORUFI11G00440 ORUFI11G00460 ORUFI11G00490 ORUFI11G00500 ORUFI11G00510 ORUFI11G00520 ORUFI11G00530
ORUFI11G00560 ORUFI11G00570 ORUFI11G00590 ORUFI11G00620 ORUFI11G00680 ORUFI11G00720 ORUFI11G00750 ORUFI11G00770 ORUFI11G00800 ORUFI11G00900 ORUFI11G01040 ORUFI11G01090 ORUFI11G01100 ORUFI11G01120 ORUFI11G01130 ORUFI11G01170 ORUFI11G01180 ORUFI11G01210 ORUFI11G01220 ORUFI11G01230 ORUFI11G01250 ORUFI11G01300 ORUFI11G01370 ORUFI11G01380 ORUFI11G01390
ORUFI11G01420 ORUFI11G01430 ORUFI11G01470 ORUFI11G01530 ORUFI11G01540 ORUFI11G01550 ORUFI11G01570 ORUFI11G01580 ORUFI11G01590 ORUFI11G01660 ORUFI11G01700 ORUFI11G01730 ORUFI11G01770 ORUFI11G01790 ORUFI11G01800 ORUFI11G01810 ORUFI11G01910 ORUFI11G01960 ORUFI11G02000 ORUFI11G02010 ORUFI11G02030 ORUFI11G02060 ORUFI11G02110 ORUFI11G02150 ORUFI11G02160
ORUFI11G02180 ORUFI11G02190 ORUFI11G02210 ORUFI11G02220 ORUFI11G02260 ORUFI11G02270 ORUFI11G02330 ORUFI11G02340 ORUFI11G02360 ORUFI11G02400 ORUFI11G02430 ORUFI11G02440 ORUFI11G02480 ORUFI11G02530 ORUFI11G02540 ORUFI11G02550 ORUFI11G02600 ORUFI11G02630 ORUFI11G02690 ORUFI11G02710 ORUFI11G02720 ORUFI11G02730 ORUFI11G02760 ORUFI11G02790 ORUFI11G02810
